TCA cycle in Ruegeria atlantica CECT 4292
Subsystem of EMBL GEMs Ruegeria atlantica CECT 4292, a genome-scale metabolic model of Ruegeria atlantica CECT 4292. It holds 3 reactions and 4 genes.
The model file names no subsystems; reactions are grouped by the subsystem or pathway that their identifiers have in BiGG, VMH, KEGG or MetaCyc, so a group may be only a fragment of its pathway.

1. Pyruvate carboxylase (PC), EC 6.4.1.1
   ATP + Bicarbonate + Pyruvate -> ADP + H+ + Oxaloacetate + Phosphate  (cytosol)
   Genes: RUA4292_RS22085 [WP_058279564_1]

2. Pyruvate dehydrogenase (dihydrolipoamide dehydrogenase) reversible (PDHcr), EC 1.8.1.4
   NAD+ + Dihydrolipoamide -> H+ + NADH + Lipoamide  (cytosol)
   Genes: lpdA [WP_058273982_1] or RUA4292_RS02810 [WP_058276316_1] or lpdA [WP_058278797_1]

3. Oxoglutarate dehydrogenase (lipoamide) (AKGDa), EC 1.2.4.2
   2-Oxoglutarate + H+ + Lipoamide <-> CO2 + S Succinyldihydrolipoamide  (cytosol)
   Genes: RUA4292_RS17710 [WP_058278793_1]